Organism: Bifidobacterium subtile. Proteins placed by automatic annotation (unreviewed entries).

Other members. Genes: BISU_0214 (A0A087E7I8)

Pathway: dTDP-L-rhamnose biosynthesis (carbohydrate biosynthesis) in Bifidobacterium subtile.
